Trehalose biosynthesis in Microvirga mediterraneensis

Class: Glycan biosynthesis. Proteins placed by automatic annotation (unreviewed entries).

Member: trehalose-phosphatase (EC 3.1.3.12). Genes: otsB (H0S73_01570, A0A838BJY9)
  alpha,alpha-trehalose 6-phosphate + H2O = alpha,alpha-trehalose + phosphate [RHEA:23420]
Other members. Genes: treZ (H0S73_10050, A0A838BLP4)
